Organism: Physcomitrium patens
Source: MapMan bin assignment (MapMan store resource 542)

Catalytic component PS (1):
pp3c3_30410v3.1

Component NCT (1):
pp3c25_11440v3.1

Component PEN2 (1):
pp3c15_3010v3.1

Component APH1 (2):
pp3c10_5780v3.1, pp3c14_4280v3.1

MapMan bin: Protein modification > targeting peptide maturation > endomembrane system > gamma secretase complex
Identifier: 18.11.1.5
Parent bin: Protein modification > targeting peptide maturation > endomembrane system
Child terms with annotated genes: Protein modification > targeting peptide maturation > endomembrane system > gamma secretase complex > catalytic component PS (1); Protein modification > targeting peptide maturation > endomembrane system > gamma secretase complex > component NCT (1); Protein modification > targeting peptide maturation > endomembrane system > gamma secretase complex > component PEN2 (1); Protein modification > targeting peptide maturation > endomembrane system > gamma secretase complex > component APH1 (2)
